One subsystem of AGORA2 Clostridium fimetarium DSM 9179, a genome-scale metabolic model of Clostridium fimetarium DSM 9179, version 2.01: 12 reactions and 13 genes.

reaction | equation | compartment | EC | gene rule | PMID
L-arabinitol:NADP oxidoreductase | L-arabinitol + Nicotinamide adenine dinucleotide phosphate ⇌ L-arabinose + proton + Nicotinamide adenine dinucleotide phosphate - reduced | cytosol | 1.1.1.21 | BMY18_RS08260 | -
L-arabinose isomerase | L-arabinose ⇌ L-Ribulose | cytosol | 5.3.1.4 | - | -
glucuronate isomerase (D-glucuronate) | D-glucuronate ⇌ D-Fructuronate | cytosol | 5.3.1.12 | BMY18_RS11795 | -
Mannonate oxidoreductase | D-Mannonate + Nicotinamide adenine dinucleotide ⇌ D-Fructuronate + proton + Nicotinamide adenine dinucleotide - reduced | cytosol | 1.1.1.57 | BMY18_RS04535 or BMY18_RS01445 | -
glucuronate isomerase (D-galacturonate) | D-Galacturonate ⇌ D-Tagaturonate | cytosol | 5.3.1.12 | BMY18_RS11795 | -
tagaturonate reductase | D-Altronate + Nicotinamide adenine dinucleotide ⇌ proton + Nicotinamide adenine dinucleotide - reduced + D-Tagaturonate | cytosol | 1.1.1.58 | BMY18_RS11785 | -
D-mannonate hydrolyase | D-Mannonate → 2-Dehydro-3-deoxy-D-gluconate + Water | cytosol | 4.2.1.8 | BMY18_RS00585 or BMY18_RS05985 or BMY18_RS04540 | -
2-dehydro-3-deoxygluconokinase | 2-Dehydro-3-deoxy-D-gluconate + ATP → 2-Dehydro-3-deoxy-D-gluconate 6-phosphate + ADP + proton | cytosol | 2.7.1.178, 2.7.1.45 | BMY18_RS19730 or BMY18_RS11770 | -
L-ribulose-phosphate 4-epimerase | L-Ribulose 5-phosphate ⇌ D-xylulose 5-phosphate(2-) | cytosol | 5.1.3.4 | BMY18_RS10890 | -
Rhamnulokinase | ATP + L-xylulose ⇌ ADP + proton + L-Xylulose 1-phosphate | cytosol | 2.7.1.5 | BMY18_RS05630 | -
3-Dehydro-L-gulonate:NAD+ 2-oxidoreductase | 3-dehydro-L-gulonate + Nicotinamide adenine dinucleotide phosphate ⇌ (4R,5S)-4,5,6-trihydroxy-2,3-dioxohexanoate + proton + Nicotinamide adenine dinucleotide phosphate - reduced | cytosol | 1.1.1.130 | BMY18_RS06010 | -
2,3 dioxo-L-gulonate reductase | (4R,5S)-4,5,6-trihydroxy-2,3-dioxohexanoate + proton + Nicotinamide adenine dinucleotide - reduced → 3-dehydro-L-gulonate + Nicotinamide adenine dinucleotide | cytosol | 1.1.1.- | BMY18_RS06010 | -

Subsystem: Pentose and glucuronate interconversions